A KEGG organism pathway
Organism: Palaeococcus pacificus (Prokaryotes > Archaea > Methanobacteriota > Palaeococcus)
Genes are placed on KEGG's reference pathway by orthology. The organism may not use every step.

[Reaction sequence 1 (genes listed for only part of it)]
1) Acetyl-CoA <=> Acetoacetyl-CoA. 2 Acetyl-CoA <=> CoA + Acetoacetyl-CoA (R00238, EC 2.3.1.9). Catalysed by acetyl-CoA C-acetyltransferase: PAP_04775.
2) Acetoacetyl-CoA + Acetyl-CoA => (S)-3-Hydroxy-3-methylglutaryl-CoA. (S)-3-Hydroxy-3-methylglutaryl-CoA + CoA <=> Acetyl-CoA + H2O + Acetoacetyl-CoA (R01978, EC 2.3.3.10). Catalysed by hydroxymethylglutaryl-CoA synthase: PAP_04780.
3) (S)-3-Hydroxy-3-methylglutaryl-CoA => (R)-Mevalonate. (R)-Mevalonate + CoA + 2 NADP+ <=> (S)-3-Hydroxy-3-methylglutaryl-CoA + 2 NADPH + 2 H+ (R02082, EC 1.1.1.34). Catalysed by hydroxymethylglutaryl-CoA reductase (NADPH): PAP_03560.
4) (R)-Mevalonate => (R)-5-Phosphomevalonate. ATP + (R)-Mevalonate <=> ADP + (R)-5-Phosphomevalonate (R02245, EC 2.7.1.36). Catalysed by mevalonate kinase: PAP_01955.
5) (R)-5-Phosphomevalonate => trans-Anhydromevalonate 5-phosphate. (R)-5-Phosphomevalonate <=> trans-Anhydromevalonate 5-phosphate + H2O (R12894, EC 4.2.1.182). Catalysed by phosphomecalonate degydratase small subunit: PAP_03695; phosphomecalonate degydratase large subunit: PAP_03700.
6) trans-Anhydromevalonate 5-phosphate => Isopentenyl phosphate. trans-Anhydromevalonate 5-phosphate <=> Isopentenyl phosphate + CO2 (R12895, EC 4.1.1.126). Catalysed by flavin prenyltransferase: PAP_06760; anhydromevalonate phosphate decarboxylase: PAP_03940.
7) From the product of step 3: (R)-Mevalonate => (R)-Mevalonate 3-phosphate. Reaction R10779. No gene is listed for this step.
8) (R)-Mevalonate 3-phosphate => (R)-Mevalonate 3,5-bisphosphate. Reaction R10780. No gene is listed for this step.
9) (R)-Mevalonate 3,5-bisphosphate => Isopentenyl phosphate. Reaction R10781. No gene is listed for this step.
10) Isopentenyl phosphate => Isopentenyl diphosphate. ATP + Isopentenyl phosphate <=> ADP + Isopentenyl diphosphate (R10093, EC 2.7.4.26). Catalysed by isopentenyl phosphate kinase: PAP_01960.
11) Isopentenyl diphosphate <=> Dimethylallyl diphosphate (R01123, EC 5.3.3.2). Catalysed by isopentenyl-diphosphate Delta-isomerase: PAP_01970.

[Reaction sequence 2]
1) Dimethylallyl diphosphate + Isopentenyl diphosphate => Geranyl diphosphate. Dimethylallyl diphosphate + Isopentenyl diphosphate <=> Diphosphate + Geranyl diphosphate (R01658, EC 2.5.1.1). Catalysed by geranylgeranyl diphosphate synthase, type I: PAP_01980.
2) Geranyl diphosphate + Isopentenyl diphosphate => trans,trans-Farnesyl diphosphate. Geranyl diphosphate + Isopentenyl diphosphate <=> Diphosphate + trans,trans-Farnesyl diphosphate (R02003, EC 2.5.1.10). Catalysed by geranylgeranyl diphosphate synthase, type I: PAP_01980.
3) trans,trans-Farnesyl diphosphate + Isopentenyl diphosphate => Geranylgeranyl diphosphate. trans,trans-Farnesyl diphosphate + Isopentenyl diphosphate <=> Diphosphate + Geranylgeranyl diphosphate (R02061, EC 2.5.1.29). Catalysed by geranylgeranyl diphosphate synthase, type I: PAP_01980.

[Further reactions]
- Geranylgeranyl diphosphate => tritrans,heptacis-Undecaprenyl diphosphate. Geranylgeranyl diphosphate + 7 Isopentenyl diphosphate <=> 7 Diphosphate + tritrans,heptacis-Undecaprenyl diphosphate (R09730, EC 2.5.1.89). Catalysed by tritrans,polycis-undecaprenyl-diphosphate synthase [geranylgeranyl-diphosphate specific]: PAP_02925.

[Compounds on the reference map, across all species]
Pyruvate; Acetyl-CoA; D-Glyceraldehyde 3-phosphate; Isopentenyl diphosphate; Dimethylallyl diphosphate; Acetoacetyl-CoA; Geranyl diphosphate; Geranylgeranyl diphosphate; (S)-3-Hydroxy-3-methylglutaryl-CoA; (R)-Mevalonate; trans,trans-Farnesyl diphosphate; (R)-5-Phosphomevalonate; (2E,6E)-Farnesol; (R)-5-Diphosphomevalonate; all-trans-Hexaprenyl diphosphate; cis-1,4-Polyisoprene; 2-trans,6-trans-Farnesal; all-trans-Nonaprenyl diphosphate; all-trans-Octaprenyl diphosphate; all-trans-Heptaprenyl diphosphate; Protein C-terminal S-farnesyl-L-cysteine; di-trans,poly-cis-Undecaprenyl diphosphate; Protein C-terminal S-farnesyl-L-cysteine methyl ester; Phytyl diphosphate; ditrans,polycis-Polyprenyl diphosphate; Polyprenol; 2-C-Methyl-D-erythritol 4-phosphate; 4-(Cytidine 5'-diphospho)-2-C-methyl-D-erythritol; 2-Phospho-4-(cytidine 5'-diphospho)-2-C-methyl-D-erythritol; 1-Deoxy-D-xylulose 5-phosphate; 2-C-Methyl-D-erythritol 2,4-cyclodiphosphate; 1-Hydroxy-2-methyl-2-butenyl 4-diphosphate; Isoprene; 2-cis,6-trans-Farnesyl diphosphate; all-trans-Decaprenyl diphosphate; trans,octacis-Decaprenyl diphosphate; Farnesylcysteine; 2-cis,6-cis-Farnesyl diphosphate; tritrans,heptacis-Undecaprenyl diphosphate; trans,polycis-Polyprenyl diphosphate; S-Farnesyl protein; trans,trans-Farnesyl phosphate; Isopentenyl phosphate; (R)-Mevalonate 3-phosphate; (R)-Mevalonate 3,5-bisphosphate; trans-Anhydromevalonate 5-phosphate

Name of this pathway: Terpenoid backbone biosynthesis - Palaeococcus pacificus
KEGG pathway ppac00900
Class: Metabolism > Metabolism of terpenoids and polyketides

Terpenoids, also known as isoprenoids, are a large class of natural products consisting of isoprene (C5) units. There are two biosynthetic pathways, the mevalonate pathway and the non-mevalonate pathway or the MEP/DOXP pathway, for the terpenoid building blocks: isopentenyl diphosphate (IPP) and dimethylallyl diphosphate (DMAPP). The action of prenyltransferases then generates higher-order building blocks: geranyl diphosphate (GPP), farsenyl diphosphate (FPP), and geranylgeranyl diphosphate (GGPP), which are the precursors of monoterpenoids (C10), sesquiterpenoids (C15), and diterpenoids (C20), respectively. Condensation of these building blocks gives rise to the precursors of sterols (C30) and carotenoids (C40). The MEP/DOXP pathway is absent in higher animals and fungi, but in green plants the MEP/DOXP and mevalonate pathways co-exist in separate cellular compartments. The MEP/DOXP pathway, operating in the plastids, is responsible for the formation of essential oil monoterpenes and linalyl acetate, some sesquiterpenes, diterpenes, and carotenoids and phytol. The mevalonate pathway, operating in the cytosol, gives rise to triterpenes, sterols, and most sesquiterpenes.

[Modules complete in this genome]
- C10-C20 isoprenoid biosynthesis, bacteria (M00364)
- C10-C20 isoprenoid biosynthesis, archaea (M00365)
- C5 isoprenoid biosynthesis, mevalonate pathway, archaea (M00849)

[Related pathways]
- Glycolysis / Gluconeogenesis; Ubiquinone and other terpenoid-quinone biosynthesis; Cysteine and methionine metabolism
